# Ribosome biogenesis in eukaryotes - Isorropodon fossajaponicum endosymbiont
KEGG pathway ifo03008
Organism: Isorropodon fossajaponicum endosymbiont (Prokaryotes > Bacteria > other Gammaproteobacteria > unclassified Gammaproteobacteria)
Derived from the reference map by orthology, which does not show that the pathway is active here.
Class: Genetic Information Processing > Translation

[Genes]
- rnc (CVFO_0561): ribonuclease III [K03685; EC 3.1.26.3]
- orn (CVFO_1248): oligoribonuclease [K13288; EC 3.1.-.-]
